L-serine biosynthesis in Roseateles oligotrophus

Class: Amino-acid biosynthesis. Proteins placed by automatic annotation (unreviewed entries).

Sub-pathway: L-serine from 3-phospho-D-glycerate
Step 2 of 3: phosphoserine transaminase (EC 2.6.1.52). Genes: serC (HNP55_000183, A0A840L647)
  O-phospho-L-serine + 2-oxoglutarate = 3-phosphooxypyruvate + L-glutamate [RHEA:14329]
  4-(phosphooxy)-L-threonine + 2-oxoglutarate = (R)-3-hydroxy-2-oxo-4-phosphooxybutanoate + L-glutamate [RHEA:16573]
Step 3 of 3: phosphoserine phosphatase (EC 3.1.3.3). Genes: HNP55_000445 (A0A840L125)
  O-phospho-D-serine + H2O = D-serine + phosphate [RHEA:24873]
  O-phospho-L-serine + H2O = L-serine + phosphate [RHEA:21208]
